MapMan bin: Vesicle trafficking > post-Golgi trafficking > vesicle tethering > RAB-GTPase guanyl-nucleotide exchange > RAB-H1 GTPase nucleotide exchange factor (LOT)
Species: Erigeron canadensis
Database: MapMan bin assignment (PLAZA 5.0)
Identifier: 22.3.4.3.1
Parent bin: Vesicle trafficking > post-Golgi trafficking > vesicle tethering > RAB-GTPase guanyl-nucleotide exchange

Genes assigned to this bin (1):
- ECA246G0539
